Pathway: Selenocompound metabolism - Methanolobus zinderi
KEGG pathway mzi00450
Organism: Methanolobus zinderi (Prokaryotes > Archaea > Methanobacteriota > Methanolobus)
Derived from the reference map by orthology, which does not show that the pathway is active here.
Only part of this genome's gene assignments is listed here.
Class: Metabolism > Metabolism of other amino acids

[Reactions]
L-Selenocysteine => L-Alanine + Hydrogen selenide. L-Selenocysteine + Reduced acceptor <=> Hydrogen selenide + L-Alanine + Acceptor (R03599, EC 4.4.1.16). Catalysed by cysteine desulfurase / selenocysteine lyase: HWN40_01435, HWN40_03370, HWN40_10920.
Selenate => Adenylyl selenate. ATP + Selenate <=> Diphosphate + Adenylyl selenate (R04929, EC 2.7.7.4). Catalysed by sulfate adenylyltransferase subunit 1: cysN (HWN40_06880); sulfate adenylyltransferase subunit 2: cysD (HWN40_06885).
Selenohomocysteine => L-Selenomethionine. Selenohomocysteine + 5-Methyltetrahydropteroyltri-L-glutamate <=> L-Selenomethionine + Tetrahydropteroyltri-L-glutamate (R09365, EC 2.1.1.13, 2.1.1.14). Catalysed by 5-methyltetrahydrofolate--homocysteine methyltransferase: HWN40_10150; 5-methyltetrahydropteroyltriglutamate--homocysteine methyltransferase: HWN40_01230.
L-Selenomethionine => Selenomethionyl-tRNA(Met). ATP + L-Selenomethionine + tRNA(Met) <=> AMP + Diphosphate + Selenomethionyl-tRNA(Met) (R04773, EC 6.1.1.10). Catalysed by methionyl-tRNA synthetase: metG (HWN40_00720).
Selenite => Hydrogen selenide. Hydrogen selenide + 3 NADP+ + 3 H2O <=> Selenite + 3 NADPH + 5 H+ (R03596, EC 1.8.1.9). Catalysed by thioredoxin reductase (NADPH): trxB (HWN40_04350).
Methylselenic acid => Methaneselenol. 2 NADPH + 2 H+ + Methylselenic acid <=> 2 NADP+ + 2 H2O + Methaneselenol (R09372, EC 1.8.1.9). Catalysed by thioredoxin reductase (NADPH): trxB.
